Organism: Solanum lycopersicum

Inferred computationally, by protein orthology, from the curated rice pathway; names of forms and residue numbers follow that pathway's proteins.

Steps (the source gives no order):

(1) D-ononitol+galactinol->D-galactosylononitol+myo-inositol
Inputs: D-ononitol + galactinol
Outputs: D-galactosylononitol + myo-inositol
Takes place in: cytosol
Where:
  galactinol = alpha-D-galactosyl-(1->3)-1D-myo-inositol

(2) D-pinitol+galactinol->galactopinitol A+myo-inositol
Inputs: D-pinitol + galactinol
Outputs: galactopinitol A + myo-inositol
Takes place in: cytosol
Catalyst: galactosyltransferase family, hexosyltransferase activity (EC 2.4.1)
Where:
  galactosyltransferase family = any of LOC101264448, Homologues of galactosyltransferase (LOC_OS02G35870.1), LOC101250361
  Homologues of galactosyltransferase (LOC_OS02G35870.1) = any of LOC101256831, Solyc12g096440.1, Solyc08g069065.1

Members (5): LOC101250361, LOC101256831, LOC101264448, Solyc08g069065.1, Solyc12g096440.1

Pathway: Galactosylcyclitol biosynthesis
Plant Reactome R-SLY-1119341; GO: carbohydrate derivative biosynthetic process (GO:1901137)

Part of: Secondary metabolism